A KEGG organism pathway
Organism: Staphylococcus auricularis (Prokaryotes > Bacteria > Bacilli > Staphylococcus)
Projected from a reference pathway through KEGG orthologs, so not all of it need apply to this organism.

[Reactions]
- Malonyl-CoA + Acyl-carrier protein => Malonyl-[acyl-carrier protein]. Malonyl-CoA + Acyl-carrier protein <=> CoA + Malonyl-[acyl-carrier protein] (R01626, EC 2.3.1.39). Catalysed by [acyl-carrier-protein] S-malonyltransferase: fabD (I6G39_07265).
- Apo-[acyl-carrier protein] => Acyl-carrier protein. CoA + Apo-[acyl-carrier protein] <=> Adenosine 3',5'-bisphosphate + Acyl-carrier protein (R01625, EC 2.7.8.7). Catalysed by holo-[acyl-carrier protein] synthase: I6G39_03615.

[Other genes on the map]
- I6G39_07255: acyl carrier protein [K02078]

This pathway is Mycolic acid biosynthesis - Staphylococcus auricularis.
KEGG pathway saul00074
Class: Metabolism > Lipid metabolism
